EMBL GEMs Idiomarina indica CGMCC 1 10824: Fatty acid activation
Organism: Idiomarina indica CGMCC 1 10824
3 reactions and 2 genes.
The model file names no subsystems; reactions are grouped by the subsystem or pathway that their identifiers have in BiGG, VMH, KEGG or MetaCyc, so a group may be only a fragment of its pathway.

1. Fatty acid  CoA ligase  hexadecanoate, EC 6.2.1.3
   ATP + Coenzyme A + Hexadecanoate (n-C16:0) => AMP + Palmitoyl-CoA (n-C16:0CoA) + Diphosphate  (cytosol)
   Genes: WP_092590499.1 or WP_092591360.1

2. Fatty acid  CoA ligase  hexadecenoate
   ATP + Coenzyme A + Hexadecenoate (n-C16:1) => AMP + Hexadecenoyl-CoA (n-C16:1CoA) + Diphosphate  (cytosol)
   Genes: WP_092590499.1 or WP_092591360.1

3. Fatty acid  CoA ligase  octadecenoate
   ATP + Coenzyme A + Octadecenoate (n-C18:1) => AMP + Octadecenoyl-CoA (n-C18:1CoA) + Diphosphate  (cytosol)
   Genes: WP_092590499.1 or WP_092591360.1